Pathway: mRNA surveillance pathway - Ceratosolen solmsi marchali (fig wasp)
KEGG pathway csol03015
Organism: Ceratosolen solmsi marchali (fig wasp) (Eukaryotes > Animals > Insects > Hymenoptera)
Genes are placed on KEGG's reference pathway by orthology. The organism may not use every step.
Class: Genetic Information Processing > Translation

[Interactions and regulation (reference wiring, genes placed by orthology)]
  Cbp80 binds Cbp20 and Upf1.
  Cpsf5 binds Cpsf6.
  cbc binds 105360352 [PCF11]/105359850 [PCF11].
  The complex of Fip1 + Cpsf73 + CPSF2 + CPSF1 + Clp binds the complex of Wdr33 + Wdr82 + 105363640 [PPP1C]/105368070 [PPP1C] + Ssu72.
  105365887 [NXF]/105365125 [NXF]/105365008 [NXF] binds Nxt1.
  Sym binds the complex of CstF50 + CstF64 + su(f).
  Rbp6/msi/Hrb27C binds pAbp.
  eRF1 binds the complex of Upf1 + Upf2 + Upf3.
  The complex of Upf1 + Upf2 + Upf3 binds eRF3.
  eRF3 binds pAbp.
  nonC binds mts group (mts, tws, wdb, Pp2A-29B, 105364779 [PPP2R3], 105359688 [PPP2R3], 105366756 [PPP2R5]) and 105364371 [SMG7].
  nonC activates Upf1 by phosphorylation and binding.
  105364371 [SMG7] binds Smg5 and Upf1.
  Smg5 binds Upf1.
  mts group binds Smg5 and 105360001 [SMG6].
  105360001 [SMG6] binds Upf1.
  HBS1 binds pelo.

[Genes]
  Cbp80 (105359735): nuclear cap-binding protein subunit 1 [K12882]
  Cbp20 (105368984): nuclear cap-binding protein subunit 2 [K12883]
  Upf3 (105365232): regulator of nonsense transcripts 3A [K14328]
  tsu (105368661): RNA-binding protein 8A [K12876]
  mago (105359887): protein mago nashi homolog [K12877]
  btz (105364790): protein CASC3 [K14323]
  105366960: eukaryotic initiation factor 4A-III [K13025; EC 5.6.2.7]
  Bin1 (105367787): histone deacetylase complex subunit SAP18 [K14324]
  Pnn (105366003): pinin [K13114]
  Acn (105368702): apoptotic chromatin condensation inducer in the nucleus [K12875]
  105364054: RNA-binding protein with serine-rich domain 1-A-like [K14325]
  105362714: THO complex subunit 4-like [K12881]
  Ref1 (105365637): THO complex subunit 4-A-like [K12881]
  Dbp80 (105361021): DEAD-box helicase Dbp80 [K18655; EC 5.6.2.7]
  Gle1 (105359091): nucleoporin GLE1 [K18723]
  105365887: nuclear RNA export factor 1 [K14284]
  105365125: nuclear RNA export factor 1-like [K14284]
  105365008: nuclear RNA export factor 1-like isoform X1 [K14284]
  Nxt1 (105365889): NTF2-related export protein isoform X1 [K14285]
  Hel25E (105365779): ATP-dependent RNA helicase WM6 [K12812; EC 5.6.2.7]
  Pym (105365585): partner of Y14 and mago isoform X1 [K14294]
  Srrm1 (105364699): serine/arginine repetitive matrix protein 1 [K13171]
  Rnmt (105361219): mRNA cap guanine-N7 methyltransferase [K00565; EC 2.1.1.56]
  105365506: RNA-binding protein cabeza [K13098]
  TBPH (105365483): uncharacterized protein LOC105365483 isoform X1 [K23600]
  Pabp2 (105361871): polyadenylate-binding protein 2-B-like [K14396]
  Cpsf5 (105363629): cleavage and polyadenylation specificity factor subunit 5 isoform X1 [K14397]
  Cpsf6 (105364547): cleavage and polyadenylation specificity factor subunit CG7185 isoform X1 [K14398]
  hrg (105359219): poly(A) polymerase type 3-like isoform X1 [K14376; EC 2.7.7.19]
  105362483: poly(A) polymerase gamma-like isoform X1 [K14376; EC 2.7.7.19]
  cbc (105364680): protein CLP1 homolog [K14399; EC 2.7.1.78]
  105360352: uncharacterized protein LOC105360352 [K14400]
  105359850: uncharacterized protein LOC105359850 [K14400]
  CPSF1 (105361975): cleavage and polyadenylation specificity factor subunit 1 [K14401]
  CPSF2 (105364686): probable cleavage and polyadenylation specificity factor subunit 2 [K14402]
  Cpsf73 (105364520): cleavage and polyadenylation specificity factor 73 isoform X1 [K14403; EC 3.1.27.-]
  Clp (105364202): cleavage and polyadenylation specificity factor subunit 4 [K14404]
  Fip1 (105362862): pre-mRNA 3'-end-processing factor FIP1 isoform X1 [K14405]
  Wdr33 (105365875): uncharacterized protein LOC105365875 isoform X1 [K15542]
  Wdr82 (105365781): WD repeat-containing protein 82 [K14962]
  105363640: serine/threonine-protein phosphatase alpha-2 isoform [K06269; EC 3.1.3.16]
  105368070: serine/threonine-protein phosphatase PP1-beta catalytic subunit isoform X1 [K06269; EC 3.1.3.16]
  Ssu72 (105365871): RNA polymerase II subunit A C-terminal domain phosphatase SSU72 [K15544; EC 3.1.3.16]
  CstF50 (105360629): cleavage stimulation factor subunit 1 [K14406]
  CstF64 (105360934): cleavage stimulation factor subunit 2 isoform X1 [K14407]
  su(f) (105360638): protein suppressor of forked [K14408]
  Sym (105360992): symplekin [K06100]
  Rbp6 (105364276): RNA-binding protein Musashi homolog Rbp6 [K14411]
  msi (105367756): RNA-binding protein Musashi homolog 2 isoform X1 [K14411]
  Hrb27C (105365257): heterogeneous nuclear ribonucleoprotein 27C isoform X1 [K14411]
  pAbp (105367871): polyadenylate-binding protein 4-like [K13126]
  eRF1 (105364296): eukaryotic peptide chain release factor subunit 1 isoform X1 [K03265]
  eRF3 (105361753): eukaryotic peptide chain release factor GTP-binding subunit ERF3A isoform X1 [K03267]
  Upf1 (105359351): regulator of nonsense transcripts 1 [K14326; EC 5.6.2.5, 5.6.2.3]
  Upf2 (105359310): regulator of nonsense transcripts 2 [K14327]
  nonC (105365633): serine/threonine-protein kinase SMG1 [K08873; EC 2.7.11.1]
  105364371: protein SMG7-like [K14409]
  Smg5 (105361024): protein SMG5 [K11125]
  105360001: telomerase-binding protein EST1A [K11124; EC 3.1.-.-]
  mts (105368684): serine/threonine-protein phosphatase 2A catalytic subunit beta isoform [K04382; EC 3.1.3.16]
  Pp2A-29B (105364740): serine/threonine-protein phosphatase PP2A 65 kDa regulatory subunit [K03456]
  tws (105361565): protein phosphatase PP2A 55 kDa regulatory subunit [K04354]
  105364779: serine/threonine-protein phosphatase 2A regulatory subunit B'' subunit beta-like isoform X1 [K11583]
  105359688: serine/threonine-protein phosphatase 2A regulatory subunit B'' subunit gamma-like [K11583]
  105366756: serine/threonine-protein phosphatase 2A 56 kDa regulatory subunit gamma isoform-like isoform X1 [K11584]
  wdb (105361076): serine/threonine-protein phosphatase 2A 56 kDa regulatory subunit epsilon isoform isoform X1 [K11584]
  HBS1 (105360357): HBS1-like protein [K14416]
  pelo (105359707): protein pelota [K06965]
